A KEGG organism pathway
Organism: Xanthomonas prunicola (Prokaryotes > Bacteria > other Gammaproteobacteria > Xanthomonas)
Genes are placed on KEGG's reference pathway by orthology. The organism may not use every step.

[Genes]
* MUG10_09770: Ku protein [K10979]
* ligD (MUG10_19490): DNA ligase D [K01971; EC 6.5.1.1]

The pathway described above: Non-homologous end-joining - Xanthomonas prunicola
KEGG pathway xpr03450
Class: Genetic Information Processing > Replication and repair
